L-arginine degradation via ADI pathway in Micromonospora sagamiensis

Class: Amino-acid degradation. Proteins placed by automatic annotation (unreviewed entries).

Sub-pathway: carbamoyl phosphate from L-arginine
Step 1 of 2: arginine deiminase (EC 3.5.3.6). Genes: arcA (JD81_05726, A0A562WRX6)
  L-arginine + H2O = L-citrulline + NH4(+) [RHEA:19597]
